AMP biosynthesis via salvage pathway in Schaalia canis

Class: Purine metabolism. Proteins placed by automatic annotation (unreviewed entries).

Sub-pathway: AMP from ADP
Step 1 of 1: adenylate kinase (EC 2.7.4.3). Genes: adk (EII11_04980, A0A3P1SH19)
  AMP + ATP = 2 ADP [RHEA:12973]

Sub-pathway: AMP from adenine
Step 1 of 1: adenine phosphoribosyltransferase (EC 2.4.2.7). Genes: apt (EII11_00945, A0A3P1SH62)
  AMP + diphosphate = 5-phospho-alpha-D-ribose 1-diphosphate + adenine [RHEA:16609]
